Citric Acid Cycle in Sphingomonas mali NBRC 15500
Subsystem of EMBL GEMs Sphingomonas mali NBRC 15500, a genome-scale metabolic model of Sphingomonas mali NBRC 15500. It holds 12 reactions and 16 genes.
The model file names no subsystems; reactions are grouped by the subsystem or pathway that their identifiers have in BiGG, VMH, KEGG or MetaCyc, so a group may be only a fragment of its pathway.

1. Oxoglutarate dehydrogenase (dihydrolipoamide S-succinyltransferase), EC 2.3.1.61
   CoA + S Succinyldihydrolipoamide → Succinyl-CoA + Dihydrolipoamide  (cytosol)
   Genes: WP_066826090.1

2. Succinyl-CoA synthetase (ADP-forming), EC 6.2.1.5
   ATP + CoA + Succinate ⇌ ADP + Phosphate + Succinyl-CoA  (cytosol)
   Genes: WP_066820132.1 and WP_066825658.1

3. Fumarase, EC 4.2.1.2
   Fumarate + H2O ⇌ L-Malate  (cytosol)
   Genes: WP_066816634.1 or WP_066823324.1

4. Malate dehydrogenase, EC 1.1.1.37
   L-Malate + NAD+ ⇌ H+ + NADH + Oxaloacetate  (cytosol)
   Genes: WP_066825660.1

5. Citrate synthase, EC 2.3.3.3
   Acetyl-CoA + H2O + Oxaloacetate → Citrate + CoA + H+  (cytosol)
   Genes: WP_066816246.1 or WP_066816249.1 or WP_066824883.1

6. Aconitase, EC 4.2.1.3
   Citrate ⇌ Isocitrate  (cytosol)
   Genes: WP_066817272.1 or WP_066827792.1

7. Aconitase (half-reaction B, Isocitrate hydro-lyase), EC 4.2.1.3
   Cis-Aconitate + H2O ⇌ Isocitrate  (cytosol)
   Genes: WP_066827792.1

8. Isocitrate dehydrogenase (NADP), EC 1.1.1.42
   Isocitrate + NADP+ ⇌ 2-Oxoglutarate + CO2 + NADPH  (cytosol)
   Genes: WP_066819755.1

9. 2-Oxogluterate dehydrogenase, EC 2.3.1.61
   2-Oxoglutarate + CoA + NAD+ → CO2 + NADH + Succinyl-CoA  (cytosol)
   Genes: WP_066824601.1 and WP_066826090.1 and WP_084250430.1

10. Aconitase (half-reaction A, Citrate hydro-lyase), EC 4.2.1.3
   Citrate ⇌ Cis-Aconitate + H2O  (cytosol)
   Genes: WP_066827792.1

11. Citrate lyase, EC 4.1.3.6
   Citrate → Acetate + Oxaloacetate  (cytosol)
   Genes: WP_066822044.1

12. Succinate dehydrogenase, EC 1.3.5.1
   FADH2 + Fumarate → FAD + Succinate  (cytosol)
   Genes: WP_066820888.1